Organism: Caenorhabditis elegans

Inferred computationally, by protein orthology, from the curated human pathway; names of forms and residue numbers follow that pathway's proteins.

Steps:

Step 1. F1Fo ATP synthase dimerizes
2 F1Fo ATP synthase → F1Fo ATP synthase dimer
Takes place in: mitochondrial inner membrane
Where:
  F1Fo ATP synthase = complex of atp-3, ATPase CF(0), ATP5S tetramer, ATPase CF(1)
  ATPase CF(0) = complex of Ghost homologue of MT-ATP8, asb-1, atp-5, 8 ATP synthase subunit c, atp-6, ATP5ME (R04F11.2), atp-4, Ghost homologue of ATP5MJ, asg-2, ATP5MF (R53.4), Ghost homologue of ATP5MK
  ATP synthase subunit c = any of ATP5MC1 (Y82E9BR.3), ATP5MC2 (Y82E9BR.3), ATP5MC3 (Y82E9BR.3)
  ATP5S tetramer = complex of 4 Ghost homologue of ATP5S
  ATPase CF(1) = complex of 3 ATP5F1B (atp-2), hpo-18, ATP5F1D (F58F12.1), ATP5F1C (Y69A2AR.18), 3 ATP5F1A (atp-1)
  F1Fo ATP synthase dimer = complex of 2 F1Fo ATP synthase
Evidence (PubMed): 20833715, 18323778, 25285856, 24098383, 21836051, 22864911, 17121862

Genes (14): F58F12.1, R04F11.2, R53.4, Y69A2AR.18, Y82E9BR.3, asb-1, asg-2, atp-1, atp-2, atp-3, atp-4, atp-5, atp-6, hpo-18

Pathway: Cristae formation
Reactome R-CEL-8949613; GO: cristae formation (GO:0042407)

Parent pathway: Mitochondrial biogenesis

Evidence (PubMed): 18620004, 27062547, 21679683, 27614134, 22664329, 27245231, 27974214, 21081504